Organism: Chlamydomonas reinhardtii
Source: MapMan bin assignment (PLAZA 5.0)

Pre-40S nuclear assembly (25):
CHLRE_01g052200v5, CHLRE_01g063267v5, CHLRE_01g068377v5, CHLRE_02g081550v5, CHLRE_03g170750v5, CHLRE_03g196850v5, CHLRE_06g254150v5, CHLRE_06g255950v5, CHLRE_06g260850v5, CHLRE_06g278175v5, CHLRE_07g318702v5, CHLRE_07g332800v5, CHLRE_07g344050v5, CHLRE_08g370601v5, CHLRE_10g428750v5, CHLRE_10g438700v5, CHLRE_10g442000v5, CHLRE_10g454100v5, CHLRE_10g466250v5, CHLRE_11g478950v5, CHLRE_11g478966v5, CHLRE_12g502800v5, CHLRE_13g573050v5, CHLRE_13g606850v5, CHLRE_16g683500v5

Pre-40S nuclear export (3):
- CHLRE_03g159900v5 (uncharacterized protein)
- CHLRE_12g549700v5 (uncharacterized protein)
- CHLRE_02g146000v5 (uncharacterized protein)

MapMan bin: Protein biosynthesis > ribosome biogenesis > small ribosomal subunit (SSU) > SSU processome
Identifier: 17.1.3.2
Parent bin: Protein biosynthesis > ribosome biogenesis > small ribosomal subunit (SSU)
Child terms with annotated genes: Protein biosynthesis > ribosome biogenesis > small ribosomal subunit (SSU) > SSU processome > pre-40S ribosomal subunit nuclear assembly (25); Protein biosynthesis > ribosome biogenesis > small ribosomal subunit (SSU) > SSU processome > pre-40S ribosomal subunit nuclear export (3)
